Organism: Roseivirga pacifica. Proteins placed by automatic annotation (unreviewed entries).

Sub-pathway: phosphatidylethanolamine from CDP-diacylglycerol
Step 2 of 2: phosphatidylserine decarboxylase (EC 4.1.1.65). Genes: psd (SAMN05216290_1256, A0A1I0NK18)
  a 1,2-diacyl-sn-glycero-3-phospho-L-serine + H(+) = a 1,2-diacyl-sn-glycero-3-phosphoethanolamine + CO2 [RHEA:20828]

Pathway: phosphatidylethanolamine biosynthesis (phospholipid metabolism) in Roseivirga pacifica.
